Nucleotide Salvage Pathway in Arthrobacter alpinus R3 8
Subsystem of EMBL GEMs Arthrobacter alpinus R3 8, a genome-scale metabolic model of Arthrobacter alpinus R3 8. It holds 75 reactions and 49 genes.
The model file names no subsystems; reactions are grouped by the subsystem or pathway that their identifiers have in BiGG, VMH, KEGG or MetaCyc, so a group may be only a fragment of its pathway.

- Adenosine + H+ + H2O -> Inosine + Ammonium in the cytosol. Adenosine deaminase (EC 3.5.4.4), encoded by WP_062008217.1 or WP_082358106.1.
- Inosine + Phosphate <-> Hypoxanthine + Alpha-D-Ribose 1-phosphate in the cytosol. Purine-nucleoside phosphorylase (Inosine) (EC 2.4.2.15), encoded by WP_062005572.1.
- H2O + Hypoxanthine + NAD+ -> H+ + NADH + Xanthine in the cytosol. Hypoxanthine dehydrogenase (EC 1.17.1.4), encoded by WP_062006490.1.
- Phosphate + Xanthosine <-> Alpha-D-Ribose 1-phosphate + Xanthine in the cytosol. Purine-nucleoside phosphorylase (Xanthosine) (EC 2.4.2.1), encoded by WP_062005572.1.
- Adenosine + Phosphate <-> Adenine + Alpha-D-Ribose 1-phosphate in the cytosol. Purine-nucleoside phosphorylase (Adenosine) (EC 2.4.2.1), encoded by WP_062005572.1.
- Adenine + 5-Phospho-alpha-D-ribose 1-diphosphate -> AMP + Diphosphate in the cytosol. Adenine phosphoribosyltransferase (EC 2.4.2.8), encoded by WP_082358126.1.
- Deoxyadenosine + Phosphate <-> 2-Deoxy-D-ribose 1-phosphate + Adenine in the cytosol. Purine-nucleoside phosphorylase (Deoxyadenosine) (EC 2.4.2.1), encoded by WP_062005572.1.
- Deoxyuridine + Phosphate <-> 2-Deoxy-D-ribose 1-phosphate + Uracil in the cytosol. Deoxyuridine phosphorylase (EC 2.4.2.4), no gene assigned.
- Deoxyguanosine + Phosphate <-> 2-Deoxy-D-ribose 1-phosphate + Guanine in the cytosol. Purine-nucleoside phosphorylase (Deoxyguanosine) (EC 2.4.2.4), encoded by WP_062005572.1.
- Deoxyinosine + Phosphate <-> 2-Deoxy-D-ribose 1-phosphate + Hypoxanthine in the cytosol. Purine-nucleoside phosphorylase (Deoxyinosine) (EC 2.4.2.4), encoded by WP_062005572.1.
- Phosphate + Thymidine <-> 2-Deoxy-D-ribose 1-phosphate + Thymine in the cytosol. Thymidine phosphorylase (EC 2.4.2.4), encoded by WP_062005366.1.
- Hypoxanthine + 5-Phospho-alpha-D-ribose 1-diphosphate -> IMP + Diphosphate in the cytosol. Hypoxanthine phosphoribosyltransferase (Hypoxanthine) (EC 2.4.2.8), encoded by WP_062008393.1.
- Guanosine + Phosphate <-> Guanine + Alpha-D-Ribose 1-phosphate in the cytosol. Purine-nucleoside phosphorylase (Guanosine) (EC 2.4.2.15), encoded by WP_062005572.1.
- 5-Phospho-alpha-D-ribose 1-diphosphate + Uracil -> Diphosphate + UMP in the cytosol. Uracil phosphoribosyltransferase (EC 2.4.2.9), encoded by WP_062009046.1 or WP_082357831.1.
- ATP + UMP <-> ADP + UDP in the cytosol. UMP kinase (EC 2.7.4.4), encoded by WP_062009291.1 or WP_062009367.1.
- H2O + NAD+ + Xanthine -> H+ + NADH + Urate in the cytosol. Xanthine dehydrogenase (EC 1.17.1.4), encoded by WP_062006490.1.
- AMP + ATP <-> 2 ADP in the cytosol. Adenylate kinase (EC 2.7.4.3), encoded by WP_062007541.1.
- AMP + GTP <-> ADP + GDP in the cytosol. Adentylate kinase (GTP) (EC 2.7.4.4), encoded by WP_062007541.1.
- ATP -> CAMP + Diphosphate in the cytosol. Adenylate cyclase (EC 4.6.1.1), encoded by WP_062008162.1 or WP_082358118.1.
- CAMP + H2O -> AMP + H+ in the cytosol. 3',5'-cyclic-nucleotide phosphodiesterase (EC 3.1.4.53), encoded by WP_062006870.1 or WP_082357711.1.
- Adenosine + ATP -> ADP + AMP + H+ in the cytosol. Adenosine kinase (EC 2.7.1.74), encoded by WP_062007541.1.
- 2 ATP + H+ -> P1,P4-Bis(5'-adenosyl) tetraphosphate + Diphosphate in the cytosol. Ap4A synthetase (EC 2.7.7), encoded by WP_062008411.1.
- P1,P4-Bis(5'-adenosyl) tetraphosphate + H2O -> 2 ADP + 2 H+ in the cytosol. Ap4A hydrolase (EC 3.6.1.41), no gene assigned.
- ATP + H+ + H2O -> ITP + Ammonium in the cytosol. ATP amine hydrolysis (spontaneous) (EC 3.5.4.18), spontaneous (no gene).
- AMP + ITP <-> ADP + IDP in the cytosol. Adentylate kinase (ITP), encoded by WP_062007541.1.
- H2O + ITP -> H+ + IDP + Phosphate in the cytosol. Nucleoside-triphosphatase (ITP) (EC 3.6.1.5), encoded by WP_062007179.1.
- H2O + ITP -> H+ + IMP + Diphosphate in the cytosol. Nucleoside triphosphate pyrophosphorylase (itp) (EC 3.6.1.8), encoded by WP_062007094.1.
- Cytosine + H+ + H2O -> Ammonium + Uracil in the cytosol. Cytosine deaminase (EC 3.5.4.1), encoded by WP_062010023.1.
- Cytidine + H+ + H2O -> Ammonium + Uridine in the cytosol. Cytidine deaminase (EC 3.5.4.5), encoded by WP_062005364.1 or WP_082358062.1.
- ATP + CMP <-> ADP + CDP in the cytosol. Cytidylate kinase (CMP) (EC 2.7.4.25), encoded by WP_062009367.1.
- ATP + CDP <-> ADP + CTP in the cytosol. Nucleoside-diphosphate kinase (ATP:CDP) (EC 2.7.4.6), encoded by WP_062006780.1.
- CTP + H2O -> CDP + H+ + Phosphate in the cytosol. Nucleoside-triphosphatase (CTP) (EC 3.6.1.5), encoded by WP_062007179.1.
- CDP + Reduced thioredoxin -> DCDP + H2O + Oxidized thioredoxin in the cytosol. Ribonucleoside-diphosphate reductase (CDP) (EC 1.17.4.1), encoded by WP_062006911.1 or (WP_062006751.1 and WP_062006752.1).
- ATP + DCMP <-> ADP + DCDP in the cytosol. Cytidylate kinase (dCMP) (EC 2.7.4.25), encoded by WP_062009367.1.
- ATP + DCDP <-> ADP + DCTP in the cytosol. Nucleoside-diphosphate kinase (ATP:dCDP) (EC 2.7.4.6), encoded by WP_062006780.1.
- DCTP + H+ + H2O -> DUTP + Ammonium in the cytosol. DCTP deaminase (EC 3.5.4.13), encoded by WP_062007858.1.
- DUTP + H2O -> DUMP + H+ + Diphosphate in the cytosol. DUTP diphosphatase (EC 3.6.1.23), encoded by WP_062006281.1.
- DUMP + 5,10-Methylenetetrahydrofolate -> 7,8-Dihydrofolate + DTMP in the cytosol. Thymidylate synthase (EC 2.1.1.45), encoded by WP_062006468.1 or WP_062007595.1.
- ATP + DTMP <-> ADP + DTDP in the cytosol. DTMP kinase (EC 2.7.4.9), encoded by WP_062009138.1.
- ATP + DTDP <-> ADP + DTTP in the cytosol. Nucleoside-diphosphate kinase (ATP:dTDP) (EC 2.7.4.6), encoded by WP_062006780.1.
- DTTP + H2O -> DTMP + H+ + Diphosphate in the cytosol. Nucleoside triphosphate pyrophosphorylase (dttp) (EC 3.6.1.19), encoded by WP_082358107.1.
- ATP + DUMP <-> ADP + DUDP in the cytosol. Uridylate kinase (dUMP) (EC 2.7.4.9), encoded by WP_062009367.1.
- ATP + DUDP <-> ADP + DUTP in the cytosol. Nucleoside-diphosphate kinase (ATP:dUDP) (EC 2.7.4.6), encoded by WP_062006780.1.
- DCTP + H2O -> DCMP + H+ + Diphosphate in the cytosol. Nucleoside triphosphate pyrophosphorylase (dctp) (EC 3.6.1.65), encoded by WP_062005920.1 or WP_082357821.1 or WP_082357822.1 or WP_082357829.1 or WP_082358107.1.
- CTP + H2O -> CMP + H+ + Diphosphate in the cytosol. Nucleoside triphosphate pyrophosphorylase (ctp) (EC 3.6.1.8), encoded by WP_062005920.1 or WP_082357821.1 or WP_082357822.1 or WP_082357829.1 or WP_082358107.1.
- Deoxyadenosine + H+ + H2O -> Deoxyinosine + Ammonium in the cytosol. Deoxyadenosine deaminase (EC 3.5.4.4), encoded by WP_062008217.1.
- 2 GTP -> 2 Diphosphate + Cyclic diguanosine monophosphate in the cytosol. Diguanylate cyclase, encoded by WP_062006446.1 or WP_062007515.1 or WP_062007756.1 or WP_062007757.1 or WP_062009198.1 or WP_082357711.1 or WP_082357793.1 or WP_082357873.1.
- ATP + Deoxyuridine -> ADP + DUMP + H+ in the cytosol. Deoxyuridine kinase (ATP:Deoxyuridine) (EC 2.7.1.21), encoded by WP_062008570.1.
- GTP + 2 H2O -> GMP + 2 H+ + 2 Phosphate in the cytosol. GTP diphosphohydrolase (EC 3.6.1.5), encoded by WP_082357836.1.
- ATP + GMP <-> ADP + GDP in the cytosol. Guanylate kinase (GMP:ATP) (EC 2.7.4.8), encoded by WP_062009505.1.
- GTP + H+ + H2O -> Ammonium + XTP in the cytosol. GTP amine hydrolysis (spontaneous), spontaneous (no gene).
- H2O + XTP -> H+ + Diphosphate + Xanthosine 5'-phosphate in the cytosol. Nucleoside triphosphate pyrophosphorylase (xtp) (EC 3.6.1.66), encoded by WP_062007094.1.
- GTP -> 3',5'-Cyclic GMP + Diphosphate in the cytosol. Guanylate cyclase (EC 4.6.1.2), encoded by WP_062008162.1.
- 3',5'-Cyclic GMP + H2O -> GMP + H+ in the cytosol. 3',5'-cyclic-nucleotide phosphodiesterase (EC 3.1.4.35), encoded by WP_062006870.1.
- H2O + 5-Phosphoguanylyl(3->5)guanosine -> 2 GMP + H+ in the cytosol. Linear diguanylate phosphodiesterase, no gene assigned.
- ATP + GDP <-> ADP + GTP in the cytosol. Nucleoside-diphosphate kinase (ATP:GDP) (EC 2.7.4.6), encoded by WP_062006780.1.
- ATP + UDP <-> ADP + UTP in the cytosol. Nucleoside-diphosphate kinase (ATP:UDP) (EC 2.7.4.6), encoded by WP_062006780.1.
- H2O + UTP -> H+ + Diphosphate + UMP in the cytosol. Nucleoside triphosphate pyrophosphorylase (utp) (EC 3.6.1.8), encoded by WP_082358107.1.
- UTP + Flavodoxin (reduced) - obsolete -> DUTP + H2O + Flavodoxin (oxidized) - obsolete in the cytosol. Ribonucleoside-triphosphate reductase (UTP) (flavodoxin), no gene assigned.
- ATP + H+ + Nicotinate D-ribonucleotide <-> Deamino-NAD+ + Diphosphate in the cytosol. Nicotinate-nucleotide adenylyltransferase (EC 2.7.7.18), encoded by WP_082357842.1.
- GTP + H2O -> GDP + H+ + Phosphate in the cytosol. Nucleoside-triphosphatase (GTP) (EC 3.6.5.6), encoded by WP_062007179.1.
- GTP + H2O -> GMP + H+ + Diphosphate in the cytosol. Nucleoside triphosphate pyrophosphorylase (gtp) (EC 3.6.1.8), encoded by WP_082358107.1.
- ATP + H2O -> AMP + H+ + Diphosphate in the cytosol. Nucleoside triphosphate pyrophosphorylase (atp) (EC 3.6.1.8), encoded by WP_082358107.1.
- GTP + H2O -> Guanosine + Inorganic triphosphate in the cytosol. Nucleoside triphosphate tripolyhydrolase, encoded by WP_062005728.1.
- ADP + Reduced thioredoxin -> DADP + H2O + Oxidized thioredoxin in the cytosol. Ribonucleoside-diphosphate reductase (ADP) (EC 1.17.4.1), encoded by WP_062006911.1.
- ATP + DAMP <-> ADP + DADP in the cytosol. Deoxyadenylate kinase (EC 2.7.4.3), encoded by WP_062007541.1 or WP_062008072.1.
- ATP + DADP <-> ADP + DATP in the cytosol. Nucleoside-diphosphate kinase (ATP:dADP) (EC 2.7.4.6), encoded by WP_062006780.1.
- DATP + H2O -> DAMP + H+ + Diphosphate in the cytosol. Nucleoside triphosphate pyrophosphorylase (datp) (EC 3.6.1.19), encoded by WP_082358107.1.
- GDP + Reduced thioredoxin -> DGDP + H2O + Oxidized thioredoxin in the cytosol. Ribonucleoside-diphosphate reductase (GDP) (EC 1.17.4.1), encoded by WP_062006911.1 or (WP_062006751.1 and WP_062006752.1).
- ATP + DGMP <-> ADP + DGDP in the cytosol. Deoxyguanylate kinase (dGMP:ATP) (EC 2.7.4.8), encoded by WP_062009505.1.
- ATP + DGDP <-> ADP + DGTP in the cytosol. Nucleoside-diphosphate kinase (ATP:dGDP) (EC 2.7.4.6), encoded by WP_062006780.1.
- DGTP + H2O -> DGMP + H+ + Diphosphate in the cytosol. Nucleoside triphosphate pyrophosphorylase (dgtp) (EC 3.6.1.19), encoded by WP_082358107.1.
- DGTP + H2O -> Deoxyguanosine + Inorganic triphosphate in the cytosol. Nucleoside triphosphate tripolyhydrolase (EC 3.1.5.1), encoded by WP_062005728.1.
- Reduced thioredoxin + UDP -> DUDP + H2O + Oxidized thioredoxin in the cytosol. Ribonucleoside-diphosphate reductase (UDP) (EC 1.17.4.1), encoded by WP_062006911.1.
- ATP + Thymidine -> ADP + DTMP + H+ in the cytosol. Thymidine kinase (ATP:thymidine) (EC 2.7.1.21), encoded by WP_062008570.1.

Genes: WP_062008217.1, WP_082358106.1, WP_062007541.1, WP_062008162.1, WP_082358118.1, WP_082358126.1, WP_062008411.1, WP_062010023.1, WP_062005364.1, WP_082358062.1, WP_062009367.1, WP_062008072.1, WP_062007858.1, WP_062009505.1, WP_062006446.1, WP_062007515.1, WP_062007756.1, WP_062007757.1, WP_062009198.1, WP_082357711.1, WP_082357793.1, WP_082357873.1, WP_062009138.1, WP_062008570.1, WP_062006281.1, WP_082357836.1, WP_062006490.1, WP_062008393.1, WP_062006780.1, WP_082357842.1, WP_062007179.1, WP_082358107.1, WP_062007094.1, WP_062005920.1, WP_082357821.1, WP_082357822.1, WP_082357829.1, WP_062005728.1, WP_062006870.1, WP_062005572.1, WP_062006911.1, WP_062006751.1, WP_062006752.1, WP_062005366.1, WP_062006468.1, WP_062007595.1, WP_062009291.1, WP_062009046.1, WP_082357831.1